L-tryptophan biosynthesis in Streptomyces ficellus

Class: Amino-acid biosynthesis. Proteins placed by automatic annotation (unreviewed entries).

Sub-pathway: L-tryptophan from chorismate
Step 1 of 5: anthranilate synthase (EC 4.1.3.27). Genes: trpE (EIZ62_24900, A0A6I6FBN3)
  chorismate + L-glutamine = anthranilate + pyruvate + L-glutamate + H(+) [RHEA:21732]
Step 2 of 5: anthranilate phosphoribosyltransferase (EC 2.4.2.18). Genes: trpD (EIZ62_24370, A0A6I6FUF7)
  N-(5-phospho-beta-D-ribosyl)anthranilate + diphosphate = 5-phospho-alpha-D-ribose 1-diphosphate + anthranilate [RHEA:11768]
Step 3 of 5: phosphoribosylanthranilate isomerase (EC 5.3.1.24); 1-(5-phosphoribosyl)-5-[(5-phosphoribosylamino)methylideneamino]imidazole-4-carboxamide isomerase (EC 5.3.1.16). Genes: priA (EIZ62_24875, A0A6I6FNS8)
  N-(5-phospho-beta-D-ribosyl)anthranilate = 1-(2-carboxyphenylamino)-1-deoxy-D-ribulose 5-phosphate [RHEA:21540]
  1-(5-phospho-beta-D-ribosyl)-5-[(5-phospho-beta-D-ribosylamino)methylideneamino]imidazole-4-carboxamide = 5-[(5-phospho-1-deoxy-D-ribulos-1-ylimino)methylamino]-1-(5-phospho-beta-D-ribosyl)imidazole-4-carboxamide [RHEA:15469]
Step 4 of 5: indole-3-glycerol-phosphate synthase (EC 4.1.1.48). Genes: trpC (EIZ62_24920, A0A6I6FD99)
  1-(2-carboxyphenylamino)-1-deoxy-D-ribulose 5-phosphate + H(+) = (1S,2R)-1-C-(indol-3-yl)glycerol 3-phosphate + CO2 + H2O [RHEA:23476]
Step 5 of 5: tryptophan synthase (EC 4.2.1.20). Genes: trpB (EIZ62_24930, A0A6I6FNT7), trpA (EIZ62_24935, A0A6I6FUL1)
  (1S,2R)-1-C-(indol-3-yl)glycerol 3-phosphate + L-serine = D-glyceraldehyde 3-phosphate + L-tryptophan + H2O [RHEA:10532]
